phytate degradation I in Saccharina japonica
Subsystem of sjapgem S.japonica carotenoid curated, a genome-scale metabolic model of Saccharina japonica. It holds 3 reactions and 10 genes.

reaction | equation | compartment | EC | gene rule | PMID
RXN-7241: myo-inositol-hexakisphosphate 4-phosphohydrolase | phytate + H2O -> D-myo-inositol (1,2,3,5,6) pentakisphosphate + phosphate | cytosol | - | (SJ04753) or (SJ04752) | -
RXN-7253: inositol monophosphatase | H2O + 1D-myo-inositol 2-monophosphate -> phosphate + myo-inositol | cytosol | - | (SJ01133) or (SJ04955) or (SJ15444) or (SJ05836) or (SJ20976) or (SJ11258) or (SJ18979) or (SJ10706) | -
RXN0-5408: inositol monophosphatase | H2O + 1D-myo-inositol 1-monophosphate -> myo-inositol + phosphate | cytosol | - | (SJ04955) or (SJ18979) or (SJ01133) or (SJ15444) or (SJ05836) or (SJ20976) or (SJ11258) or (SJ10706) | -